Pathway: Thiamine metabolism - Bradyrhizobium oligotrophicum
KEGG pathway aol00730
Organism: Bradyrhizobium oligotrophicum (Prokaryotes > Bacteria > Alphaproteobacteria > Bradyrhizobium)
Projected from a reference pathway through KEGG orthologs, so not all of it need apply to this organism.
Class: Metabolism > Metabolism of cofactors and vitamins

Thiamine biosynthesis, prokaryotes, AIR (+ DXP/glycine) => TMP/TPP (module M00895, partly present)
(1) Sulfur-carrier protein => Adenylyl-[sulfur-carrier protein]. Reaction R07459. No gene is listed for this step.
(2) Adenylyl-[sulfur-carrier protein] => Thiocarboxy-[sulfur-carrier protein]. Reaction R07461. No gene is listed for this step.
(3) New starting compound: Glycine => Iminoglycine. Glycine + Oxygen <=> Iminoglycine + Hydrogen peroxide (R07463, EC 1.4.3.19). Catalysed by glycine oxidase: thiO (S58_19070).
(4) 1-Deoxy-D-xylulose 5-phosphate + Iminoglycine + Thiocarboxy-[sulfur-carrier protein] => 2-[(2R,5Z)-2-Carboxy-4-methylthiazol-5(2H)-ylidene]ethyl phosphate. 1-Deoxy-D-xylulose 5-phosphate + Iminoglycine + Thiocarboxy-[sulfur-carrier protein] <=> 2-[(2R,5Z)-2-Carboxy-4-methylthiazol-5(2H)-ylidene]ethyl phosphate + Sulfur-carrier protein + 2 H2O (R10247, EC 2.8.1.10). Catalysed by thiazole synthase: S58_19050.
(5) 2-[(2R,5Z)-2-Carboxy-4-methylthiazol-5(2H)-ylidene]ethyl phosphate => 2-(2-Carboxy-4-methylthiazol-5-yl)ethyl phosphate. Reaction R09977. No gene is listed for this step.
(6) New starting compound: Aminoimidazole ribotide => 4-Amino-2-methyl-5-(phosphooxymethyl)pyrimidine. Aminoimidazole ribotide + S-Adenosyl-L-methionine <=> 4-Amino-2-methyl-5-(phosphooxymethyl)pyrimidine + 5'-Deoxyadenosine + L-Methionine + Formate + CO (R03472, EC 4.1.99.17). Catalysed by phosphomethylpyrimidine synthase: thiC (S58_19020).
(7) 4-Amino-2-methyl-5-(phosphooxymethyl)pyrimidine => 4-Amino-5-hydroxymethyl-2-methylpyrimidine diphosphate. ATP + 4-Amino-2-methyl-5-(phosphooxymethyl)pyrimidine <=> ADP + 4-Amino-5-hydroxymethyl-2-methylpyrimidine diphosphate (R04509, EC 2.7.4.7). Catalysed by hydroxymethylpyrimidine/phosphomethylpyrimidine kinase: S58_25510.
(8) 4-Amino-5-hydroxymethyl-2-methylpyrimidine diphosphate + 2-(2-Carboxy-4-methylthiazol-5-yl)ethyl phosphate => Thiamin monophosphate. 4-Amino-5-hydroxymethyl-2-methylpyrimidine diphosphate + 2-(2-Carboxy-4-methylthiazol-5-yl)ethyl phosphate <=> Thiamin monophosphate + Diphosphate + CO2 (R10712, EC 2.5.1.3). Catalysed by thiamine-phosphate pyrophosphorylase: S58_12250, S58_19040.
(9) Thiamin monophosphate => Thiamin diphosphate. ATP + Thiamin monophosphate <=> ADP + Thiamin diphosphate (R00617, EC 2.7.4.16). Catalysed by thiamine-monophosphate kinase: S58_33230.

Thiamine salvage pathway, HMP/HET => TMP (module M00899, partly present)
(1) 5-(2-Hydroxyethyl)-4-methylthiazole => 4-Methyl-5-(2-phosphooxyethyl)thiazole. Reaction R04448. No gene is listed for this step.
(2) New starting compound: 4-Amino-5-hydroxymethyl-2-methylpyrimidine => 4-Amino-2-methyl-5-(phosphooxymethyl)pyrimidine. ATP + 4-Amino-5-hydroxymethyl-2-methylpyrimidine <=> ADP + 4-Amino-2-methyl-5-(phosphooxymethyl)pyrimidine (R03471, EC 2.7.1.49). Catalysed by hydroxymethylpyrimidine/phosphomethylpyrimidine kinase: S58_25510.
(3) 4-Amino-2-methyl-5-(phosphooxymethyl)pyrimidine => 4-Amino-5-hydroxymethyl-2-methylpyrimidine diphosphate. Reaction R04509 (S58_25510), as in step 7 of module M00895.
(4) 4-Amino-5-hydroxymethyl-2-methylpyrimidine diphosphate + 4-Methyl-5-(2-phosphooxyethyl)thiazole => Thiamin monophosphate. 4-Amino-5-hydroxymethyl-2-methylpyrimidine diphosphate + 4-Methyl-5-(2-phosphooxyethyl)thiazole <=> Diphosphate + Thiamin monophosphate (R03223, EC 2.5.1.3). Catalysed by thiamine-phosphate pyrophosphorylase: S58_12250, S58_19040.

Further reactions
Thiamin diphosphate => Thiamin triphosphate. Thiamin diphosphate + ADP <=> Thiamin triphosphate + AMP (R11319, EC 2.7.4.3). Catalysed by adenylate kinase: S58_45170.
D-Glyceraldehyde 3-phosphate + Pyruvate => 1-Deoxy-D-xylulose 5-phosphate. Pyruvate + D-Glyceraldehyde 3-phosphate <=> 1-Deoxy-D-xylulose 5-phosphate + CO2 (R05636, EC 2.2.1.7). Catalysed by 1-deoxy-D-xylulose-5-phosphate synthase: S58_53660.
[Enzyme]-cysteine + L-Cysteine => [Enzyme]-S-sulfanylcysteine. [Enzyme]-cysteine + L-Cysteine <=> [Enzyme]-S-sulfanylcysteine + L-Alanine (R07460, EC 2.8.1.7). Catalysed by cysteine desulfurase: S58_22830, S58_36990.
